# Protein modification > phosphorylation > TKL protein kinase superfamily > receptor-like protein kinase (RLCK-IV)

Organism: Oropetium thomaeum
Source: MapMan bin assignment (PLAZA 5.0)

Genes assigned to this bin (6):
Ot_Chr1_gn31549, Ot_Chr2_gn32225, Ot_Chr3_gn34277, Ot_Chr4_g23671, Ot_Chr4_gn35278, Ot_Chr6_g12036

Identifier: 18.4.1.34
Parent bin: Protein modification > phosphorylation > TKL protein kinase superfamily
